A KEGG organism pathway
Organism: Streptomyces griseus (Prokaryotes > Bacteria > Actinomycetota > Streptomyces)
Projected from a reference pathway through KEGG orthologs, so not all of it need apply to this organism.

Genes
* SGR_4422: putative transcriptional-repair coupling factor [K03723; EC 5.6.2.4]
* SGR_5564: putative excinuclease ABC subunit A [K03701]
* SGR_704: putative excinuclease ABC subunit A [K03701]
* SGR_5558: putative excinuclease ABC subunit B [K03702]
* SGR_5569: putative excinuclease ABC subunit C [K03703]
* SGR_2337: putative ATP-dependent DNA helicase [K03657; EC 5.6.2.4]
* SGR_2341: putative ATP-dependent DNA helicase [K03657; EC 5.6.2.4]
* SGR_2733: putative ATP-dependent DNA helicase [K03657; EC 5.6.2.4]
* SGR_5527: putative DNA polymerase I [K02335; EC 2.7.7.7]
* SGR_1137: putative NAD-dependent DNA ligase [K01972; EC 6.5.1.2]
* SGR_2021: putative DNA ligase [K01972; EC 6.5.1.2]
* SGR_3186: putative ATP-dependent DNA helicase [K10843; EC 5.6.2.4]

Name of this pathway: Nucleotide excision repair - Streptomyces griseus
KEGG pathway sgr03420
Class: Genetic Information Processing > Replication and repair
